A KEGG organism pathway
Organism: Mycolicibacterium austroafricanum (Prokaryotes > Bacteria > Actinomycetota > Mycolicibacterium)
The steps and any description are KEGG's general ones. This genome's genes are matched to them by orthology.
Only part of this genome's gene assignments is listed here.

## Genes
* JN090_29845: peptidoglycan-binding protein [K01448; EC 3.5.1.28]

This pathway is Cationic antimicrobial peptide (CAMP) resistance - Mycolicibacterium austroafricanum.
KEGG pathway maus01503
Class: Human Diseases > Drug resistance: antimicrobial
